# Pyrimidine metabolism - Rhizobium laguerreae
KEGG pathway rlw00240
Organism: Rhizobium laguerreae (Prokaryotes > Bacteria > Alphaproteobacteria > Rhizobium)
Genes are placed on KEGG's reference pathway by orthology. The organism may not use every step.
Class: Metabolism > Nucleotide metabolism

## Pyrimidine degradation, uracil => beta-alanine, thymine => 3-aminoisobutanoate (module M00046, complete in this genome)
(1) Uracil <=> 5,6-Dihydrouracil. 5,6-Dihydrouracil + NAD+ <=> Uracil + NADH + H+ (R00977, EC 1.3.1.1). Catalysed by dihydropyrimidine dehydrogenase (NAD+) subunit PreT: RlegWSM1455_16465; dihydropyrimidine dehydrogenase (NAD+) subunit PreA: preA (RlegWSM1455_16470).
(2) 5,6-Dihydrouracil <=> 3-Ureidopropionate. 5,6-Dihydrouracil + H2O <=> 3-Ureidopropionate (R02269, EC 3.5.2.2). Catalysed by dihydropyrimidinase: hydA (RlegWSM1455_16565).
(3) 3-Ureidopropionate => beta-Alanine. 3-Ureidopropionate + H2O <=> beta-Alanine + CO2 + Ammonia (R00905, EC 3.5.1.6). Catalysed by beta-ureidopropionase / N-carbamoyl-L-amino-acid hydrolase: RlegWSM1455_16555, RlegWSM1455_23885.
(4) New starting compound: Thymine <=> (R)-5,6-Dihydrothymine. (R)-5,6-Dihydrothymine + NAD+ <=> Thymine + NADH + H+ (R11026, EC 1.3.1.1). Catalysed by dihydropyrimidine dehydrogenase (NAD+) subunit PreT: RlegWSM1455_16465; dihydropyrimidine dehydrogenase (NAD+) subunit PreA: preA.
(5) (R)-5,6-Dihydrothymine <=> (R)-3-Ureidoisobutyrate. (R)-5,6-Dihydrothymine + H2O <=> (R)-3-Ureidoisobutyrate (R03055, EC 3.5.2.2). Catalysed by dihydropyrimidinase: hydA.
(6) (R)-3-Ureidoisobutyrate => (R)-3-Amino-2-methylpropanoate. (R)-3-Ureidoisobutyrate + H2O <=> (R)-3-Amino-2-methylpropanoate + CO2 + Ammonia (R04666, EC 3.5.1.6). Catalysed by beta-ureidopropionase / N-carbamoyl-L-amino-acid hydrolase: RlegWSM1455_16555, RlegWSM1455_23885.

## Pyrimidine deoxyribonucleotide biosynthesis, UDP => dTTP (module M00938, complete in this genome)
(1) UDP => dUDP. dUDP + Thioredoxin disulfide + H2O <=> Thioredoxin + UDP (R02018, EC 1.17.4.1). Catalysed by ribonucleoside-diphosphate reductase alpha chain: nrdE (RlegWSM1455_19135), RlegWSM1455_07905; ribonucleoside-diphosphate reductase beta chain: nrdF (RlegWSM1455_19130).
(2) dUDP <=> dUTP. ATP + dUDP <=> ADP + dUTP (R02331, EC 2.7.4.6). Catalysed by nucleoside-diphosphate kinase: ndk (RlegWSM1455_06155).
(3) dUTP => dUMP. dUTP + H2O <=> dUMP + Diphosphate (R02100, EC 3.6.1.23). Catalysed by dUTP diphosphatase: dut (RlegWSM1455_23765).
(4) dUMP => dTMP. dUMP + 5,10-Methylenetetrahydrofolate <=> Dihydrofolate + dTMP (R02101, EC 2.1.1.45). Catalysed by thymidylate synthase: RlegWSM1455_14110.
(5) dTMP => dTDP. ATP + dTMP <=> ADP + dTDP (R02094, EC 2.7.4.9). Catalysed by dTMP kinase: tmk (RlegWSM1455_10100).
(6) dTDP <=> dTTP. ATP + dTDP <=> ADP + dTTP (R02093, EC 2.7.4.6). Catalysed by nucleoside-diphosphate kinase: ndk.

## Pyrimidine ribonucleotide biosynthesis, UMP => UDP/UTP,CDP/CTP (module M00052, complete in this genome)
(1) UMP <=> UDP. ATP + UMP <=> ADP + UDP (R00158, EC 2.7.4.22). Catalysed by uridylate kinase: pyrH (RlegWSM1455_08890).
(2) UDP <=> UTP. ATP + UDP <=> ADP + UTP (R00156, EC 2.7.4.6). Catalysed by nucleoside-diphosphate kinase: ndk.
(3) UTP => CTP. ATP + UTP + Ammonia <=> ADP + Orthophosphate + CTP (R00571, EC 6.3.4.2). Catalysed by CTP synthase: RlegWSM1455_10285. Alternatively: ATP + UTP + L-Glutamine + H2O <=> ADP + Orthophosphate + CTP + L-Glutamate (R00573, EC 6.3.4.2). Catalysed by CTP synthase: RlegWSM1455_10285.
(4) CTP <=> CDP. ATP + CDP <=> ADP + CTP (R00570, EC 2.7.4.6). Catalysed by nucleoside-diphosphate kinase: ndk.

## Deoxyribonucleotide biosynthesis, ADP/GDP/CDP/UDP => dATP/dGTP/dCTP/dUTP (module M00053, complete in this genome)
(1) ADP => dADP. dADP + Thioredoxin disulfide + H2O <=> Thioredoxin + ADP (R02017, EC 1.17.4.1). Catalysed by ribonucleoside-diphosphate reductase alpha chain: nrdE, RlegWSM1455_07905; ribonucleoside-diphosphate reductase beta chain: nrdF.
(2) dADP => dATP. ATP + dADP <=> ADP + dATP (R01137, EC 2.7.4.6). Catalysed by nucleoside-diphosphate kinase: ndk.
(3) New starting compound: GDP => dGDP. dGDP + Thioredoxin disulfide + H2O <=> GDP + Thioredoxin (R02019, EC 1.17.4.1). Catalysed by ribonucleoside-diphosphate reductase alpha chain: nrdE, RlegWSM1455_07905; ribonucleoside-diphosphate reductase beta chain: nrdF.
(4) dGDP => dGTP. ATP + dGDP <=> ADP + dGTP (R01857, EC 2.7.4.6). Catalysed by nucleoside-diphosphate kinase: ndk.
(5) New starting compound: CDP => dCDP. dCDP + Thioredoxin disulfide + H2O <=> Thioredoxin + CDP (R02024, EC 1.17.4.1). Catalysed by ribonucleoside-diphosphate reductase alpha chain: nrdE, RlegWSM1455_07905; ribonucleoside-diphosphate reductase beta chain: nrdF.
(6) dCDP <=> dCTP. ATP + dCDP <=> ADP + dCTP (R02326, EC 2.7.4.6). Catalysed by nucleoside-diphosphate kinase: ndk.
(7) New starting compound: UDP => dUDP. Reaction R02018 (nrdE, RlegWSM1455_07905, nrdF), as in step 1 of module M00938.
(8) dUDP <=> dUTP. Reaction R02331 (ndk), as in step 2 of module M00938.

## De novo pyrimidine biosynthesis, glutamine (+ PRPP) => UMP (module M00051, partly present)
(1) L-Glutamine => Carbamoyl phosphate. 2 ATP + L-Glutamine + HCO3- + H2O <=> 2 ADP + Orthophosphate + L-Glutamate + Carbamoyl phosphate (R00575, EC 6.3.5.5). Catalysed by carbamoyl-phosphate synthase large subunit: carB (RlegWSM1455_14950); carbamoyl-phosphate synthase small subunit: carA (RlegWSM1455_14920).
(2) Carbamoyl phosphate => N-Carbamoyl-L-aspartate. Carbamoyl phosphate + L-Aspartate <=> Orthophosphate + N-Carbamoyl-L-aspartate (R01397, EC 2.1.3.2). Catalysed by aspartate carbamoyltransferase catalytic subunit: RlegWSM1455_06980.
(3) N-Carbamoyl-L-aspartate <=> (S)-Dihydroorotate. (S)-Dihydroorotate + H2O <=> N-Carbamoyl-L-aspartate (R01993, EC 3.5.2.3). Catalysed by dihydroorotase: RlegWSM1455_30635, pyrC (RlegWSM1455_00650), RlegWSM1455_06975.
(4) (S)-Dihydroorotate <=> Orotate. (S)-Dihydroorotate + Quinone <=> Orotate + Hydroquinone (R01868, EC 1.3.5.2). Catalysed by dihydroorotate dehydrogenase: RlegWSM1455_01030.
(5) Orotate + 5-Phospho-alpha-D-ribose 1-diphosphate <=> Orotidine 5'-phosphate. Orotidine 5'-phosphate + Diphosphate <=> Orotate + 5-Phospho-alpha-D-ribose 1-diphosphate (R01870, EC 2.4.2.10). Catalysed by orotate phosphoribosyltransferase: RlegWSM1455_00680.
(6) Orotidine 5'-phosphate => UMP. Orotidine 5'-phosphate <=> UMP + CO2 (R00965, EC 4.1.1.23). Catalysed by orotidine-5'-phosphate decarboxylase: pyrF (RlegWSM1455_23470).

## Further reactions
  Uracil => UMP. UMP + Diphosphate <=> Uracil + 5-Phospho-alpha-D-ribose 1-diphosphate (R00966, EC 2.4.2.9). Catalysed by uracil phosphoribosyltransferase: upp (RlegWSM1455_22680).
  UMP => Uridine. UMP + H2O <=> Uridine + Orthophosphate (R00963, EC 3.1.3.5). Catalysed by 5'/3'-nucleotidase: surE (RlegWSM1455_08405); 5'-nucleotidase / UDP-sugar diphosphatase: RlegWSM1455_18235.
  Uracil <=> Pseudouridine 5'-phosphate. Uracil + D-Ribose 5-phosphate <=> Pseudouridine 5'-phosphate + H2O (R01055, EC 4.2.1.70). Catalysed by pseudouridylate synthase: RlegWSM1455_10950.
  dUMP => dUDP. ATP + dUMP <=> ADP + dUDP (R02098, EC 2.7.4.9). Catalysed by dTMP kinase: tmk.
  dUMP => Deoxyuridine. dUMP + H2O <=> Deoxyuridine + Orthophosphate (R02102, EC 3.1.3.5, 3.1.3.89). Catalysed by 5'/3'-nucleotidase: surE; 5'-nucleotidase: RlegWSM1455_05870; 5'-nucleotidase / UDP-sugar diphosphatase: RlegWSM1455_18235.
  Deoxyuridine => dUMP. ATP + Deoxyuridine <=> ADP + dUMP (R02099, EC 2.7.1.21). Catalysed by thymidine kinase: RlegWSM1455_15505.
  Deoxyuridine <=> Uracil. Deoxyuridine + Orthophosphate <=> Uracil + 2-Deoxy-D-ribose 1-phosphate (R02484, EC 2.4.2.4). Catalysed by thymidine phosphorylase: deoA (RlegWSM1455_22670).
  dTMP => Thymidine. dTMP + H2O <=> Thymidine + Orthophosphate (R01569, EC 3.1.3.5, 3.1.3.89). Catalysed by 5'/3'-nucleotidase: surE; 5'-nucleotidase: RlegWSM1455_05870; 5'-nucleotidase / UDP-sugar diphosphatase: RlegWSM1455_18235.
  Thymidine => dTMP. ATP + Thymidine <=> ADP + dTMP (R01567, EC 2.7.1.21). Catalysed by thymidine kinase: RlegWSM1455_15505.
  Thymidine <=> Thymine + 2-Deoxy-D-ribose 1-phosphate. Thymidine + Orthophosphate <=> Thymine + 2-Deoxy-D-ribose 1-phosphate (R01570, EC 2.4.2.4). Catalysed by thymidine phosphorylase: deoA.
  dTTP => dTMP. dTTP + H2O <=> dTMP + Diphosphate (R11323, EC 3.6.1.9, 3.6.1.-). Catalysed by nucleoside triphosphate diphosphatase: mazG (RlegWSM1455_09095); nucleoside triphosphate pyrophosphatase: RlegWSM1455_21375, RlegWSM1455_01270.
  UTP => UMP. UTP + H2O <=> UMP + Diphosphate (R00662, EC 3.6.1.9, 3.6.1.-). Catalysed by nucleoside triphosphate diphosphatase: mazG; nucleoside triphosphate pyrophosphatase: RlegWSM1455_21375, RlegWSM1455_01270.
  CTP => CMP. CTP + H2O <=> CMP + Diphosphate (R00515, EC 3.6.1.9, 3.6.1.-). Catalysed by nucleoside triphosphate diphosphatase: mazG; nucleoside triphosphate pyrophosphatase: RlegWSM1455_21375, RlegWSM1455_01270.
  Cytosine => Uracil. Cytosine + H2O <=> Uracil + Ammonia (R00974, EC 3.5.4.1). Catalysed by cytosine/creatinine deaminase: RlegWSM1455_25210, RlegWSM1455_32395, RlegWSM1455_33410.
  CMP => Cytidine. CMP + H2O <=> Cytidine + Orthophosphate (R00511, EC 3.1.3.5). Catalysed by 5'/3'-nucleotidase: surE; 5'-nucleotidase / UDP-sugar diphosphatase: RlegWSM1455_18235.
  CMP <=> CDP. ATP + CMP <=> ADP + CDP (R00512, EC 2.7.4.25). Catalysed by CMP/dCMP kinase: cmk (RlegWSM1455_21980).
  dCMP => Deoxycytidine. dCMP + H2O <=> Deoxycytidine + Orthophosphate (R01664, EC 3.1.3.5, 3.1.3.89). Catalysed by 5'/3'-nucleotidase: surE; 5'-nucleotidase: RlegWSM1455_05870; 5'-nucleotidase / UDP-sugar diphosphatase: RlegWSM1455_18235.
  dCMP <=> dCDP. ATP + dCMP <=> ADP + dCDP (R01665, EC 2.7.4.25). Catalysed by CMP/dCMP kinase: cmk.
  2'-Deoxy-5-hydroxymethylcytidine-5'-diphosphate => 2'-Deoxy-5-hydroxymethylcytidine-5'-triphosphate. 2'-Deoxy-5-hydroxymethylcytidine-5'-diphosphate + ATP <=> 2'-Deoxy-5-hydroxymethylcytidine-5'-triphosphate + ADP (R00139, EC 2.7.4.6). Catalysed by nucleoside-diphosphate kinase: ndk.
  Deoxycytidine => Deoxyuridine. Deoxycytidine + H2O <=> Deoxyuridine + Ammonia (R02485, EC 3.5.4.5). Catalysed by cytidine deaminase: RlegWSM1455_22655.
  dCTP => dUTP. dCTP + H2O <=> dUTP + Ammonia (R02325, EC 3.5.4.13). Catalysed by dCTP deaminase: RlegWSM1455_00945.
  Cytidine => Uridine. Cytidine + H2O <=> Uridine + Ammonia (R01878, EC 3.5.4.5). Catalysed by cytidine deaminase: RlegWSM1455_22655.
  5-Methylcytosine => Thymine. 5-Methylcytosine + H2O <=> Thymine + Ammonia (R01411, EC 3.5.4.1). Catalysed by cytosine/creatinine deaminase: RlegWSM1455_25210, RlegWSM1455_32395, RlegWSM1455_33410.
  2',3'-Cyclic UMP => 3'-UMP. 2',3'-Cyclic UMP + H2O <=> 3'-UMP (R03538, EC 3.1.4.16). Catalysed by 2',3'-cyclic-nucleotide 2'-phosphodiesterase / 3'-nucleotidase: RlegWSM1455_07985; 2',3'-cyclic-nucleotide 2'-phosphodiesterase: RlegWSM1455_17745.
  3'-UMP => Uridine. 3'-UMP + H2O <=> Uridine + Orthophosphate (R01877, EC 3.1.3.6). Catalysed by 2',3'-cyclic-nucleotide 2'-phosphodiesterase / 3'-nucleotidase: RlegWSM1455_07985; 5'/3'-nucleotidase: surE.
  2',3'-Cyclic CMP => 3'-CMP. 2',3'-Cyclic CMP + H2O <=> 3'-CMP (R03929, EC 3.1.4.16). Catalysed by 2',3'-cyclic-nucleotide 2'-phosphodiesterase / 3'-nucleotidase: RlegWSM1455_07985; 2',3'-cyclic-nucleotide 2'-phosphodiesterase: RlegWSM1455_17745.
  3'-CMP => Cytidine. 3'-CMP + H2O <=> Cytidine + Orthophosphate (R02370, EC 3.1.3.6). Catalysed by 2',3'-cyclic-nucleotide 2'-phosphodiesterase / 3'-nucleotidase: RlegWSM1455_07985; 5'/3'-nucleotidase: surE.

## Modules complete in this genome
  Pyrimidine degradation, uracil => beta-alanine, thymine => 3-aminoisobutanoate (M00046)
  Pyrimidine ribonucleotide biosynthesis, UMP => UDP/UTP,CDP/CTP (M00052)
  Deoxyribonucleotide biosynthesis, ADP/GDP/CDP/UDP => dATP/dGTP/dCTP/dUTP (M00053)
  Pyrimidine deoxyribonucleotide biosynthesis, UDP => dTTP (M00938)
